Organism: Abyssicoccus albus S31, genome GCF_001989575.1 (Bacilli); 11 of 11 orthologous groups of one pathway present.

- MurA, UDP-N-acetylglucosamine enolpyruvyl transferase (COG0766; EC 2.5.1.7): BVH56_RS01330 (WP_077139768.1, 420 aa), BVH56_RS01450 (WP_077141100.1, 431 aa)
  phosphoenolpyruvate + UDP-N-acetyl-alpha-D-glucosamine = UDP-N-acetyl-3-O-(1-carboxyvinyl)-alpha-D-glucosamine + phosphate
- MurB, UDP-N-acetylmuramate dehydrogenase (COG0812; 1.3.1.98): BVH56_RS07210 (WP_192843527.1, 307 aa)
  UDP-N-acetyl-alpha-D-muramate + NADP(+) = UDP-N-acetyl-3-O-(1-carboxyvinyl)-alpha-D-glucosamine + NADPH + H(+)
- MurC, UDP-N-acetylmuramate-alanine ligase (COG0773; EC 6.3.2.8): BVH56_RS06015 (WP_077140582.1, 433 aa)
  UDP-N-acetyl-alpha-D-muramate + L-alanine + ATP = UDP-N-acetyl-alpha-D-muramoyl-L-alanine + ADP + phosphate + H(+)
- MurD, UDP-N-acetylmuramoylalanine-D-glutamate ligase (COG0771; EC 6.3.2.9): BVH56_RS05315 (WP_077140455.1, 461 aa)
  UDP-N-acetyl-alpha-D-muramoyl-L-alanine + D-glutamate + ATP = UDP-N-acetyl-alpha-D-muramoyl-L-alanyl-D-glutamate + ADP + phosphate + H(+)
- MurE, UDP-N-acetylmuramyl tripeptide synthase (COG0769; EC 6.3.2.13): BVH56_RS06325 (WP_077140631.1, 494 aa)
  UDP-N-acetyl-alpha-D-muramoyl-L-alanyl-D-glutamate + meso-2,6-diaminopimelate + ATP = UDP-N-acetyl-alpha-D-muramoyl-L-alanyl-gamma-D-glutamyl-meso-2,6-diaminopimelate + ADP + phosphate + H(+)
- MurF, UDP-N-acetylmuramyl pentapeptide synthase (COG0770; EC 6.3.2.10): BVH56_RS01575 (WP_077139810.1, 454 aa)
  UDP-N-acetyl-alpha-D-muramoyl-L-alanyl-gamma-D-glutamyl-L-lysine + D-alanyl-D-alanine + ATP = UDP-N-acetyl-alpha-D-muramoyl-L-alanyl-gamma-D-glutamyl-L-lysyl-D-alanyl-D-alanine + ADP + phosphate + H(+)
- Rfe, UDP-N-acetylmuramyl pentapeptide phosphotransferase/UDP-N-acetylglucosamine-1-phosphate transferase (COG0472; EC 2.7.8.13): BVH56_RS05320 (WP_077140456.1, 323 aa), BVH56_RS07150 (WP_077140785.1, 350 aa)
  UDP-N-acetyl-alpha-D-muramoyl-L-alanyl-gamma-D-glutamyl-L-lysyl-D-alanyl-D-alanine + di-trans,octa-cis-undecaprenyl phosphate = Mur2Ac(oyl-L-Ala-gamma-D-Glu-L-Lys-D-Ala-D-Ala)-di-trans,octa-cis-undecaprenyl diphosphate + UMP
- MurG, UDP-N-acetylglucosamine:LPS N-acetylglucosamine transferase (COG0707; EC 2.4.1.227): BVH56_RS04365 (WP_077140280.1, 355 aa), BVH56_RS06330 (WP_077140632.1, 385 aa)
  Mur2Ac(oyl-L-Ala-gamma-D-Glu-L-Lys-D-Ala-D-Ala)-di-trans,octa-cis-undecaprenyl diphosphate + UDP-N-acetyl-alpha-D-glucosamine = beta-D-GlcNAc-(1->4)-Mur2Ac(oyl-L-Ala-gamma-D-Glu-L-Lys-D-Ala-D-Ala)-di-trans,octa-cis-undecaprenyl diphosphate + UDP + H(+)
- MurI, Glutamate racemase (COG0796; EC 5.1.1.3): BVH56_RS05700 (WP_077140525.1, 274 aa), BVH56_RS05775 (WP_083705873.1, 215 aa)
  L-glutamate = D-glutamate
- DdlA, D-alanine-D-alanine ligase (COG1181; EC 6.3.2.4): BVH56_RS01570 (WP_077139809.1, 354 aa)
  2 D-alanine + ATP = D-alanyl-D-alanine + ADP + phosphate + H(+)
- Alr, Alanine racemase (COG0787; EC 5.1.1.1): BVH56_RS01605 (WP_077139816.1, 382 aa)
  L-alanine = D-alanine

Pathway or system: Mureine biosynthesis.
